MapMan bin: Protein biosynthesis > ribosome biogenesis > large ribosomal subunit (LSU) > LSU proteome > component RPL19
Species: Tripterygium wilfordii
Database: MapMan bin assignment (PLAZA 5.0)
Identifier: 17.1.2.1.20
Parent bin: Protein biosynthesis > ribosome biogenesis > large ribosomal subunit (LSU) > LSU proteome

Genes assigned to this bin (6):
- TWI09G0028
- TWI15G0355
- TWI23G0376
- TWI53G1130
- TWI59G0752
- TWI73G0892
